Organism: Brassica juncea

Inferred computationally, by protein orthology, from the curated rice pathway; names of forms and residue numbers follow that pathway's proteins.

Steps (the source gives no order; links and order are inferred where one step's product is used by another):

Step 1. (1->4)-beta-D-glucan + UDP-xyl -> GXGG xyloglucan + UDP
Equation: (1->4)-beta-D-glucan + UDP-Xyl → GXGG xyloglucan + UDP
Location: Golgi lumen
Where:
  UDP-Xyl = UDP-alpha-D-xylose(2-)
  GXGG xyloglucan = GXGG xylogulcan
Next: step 2

Step 2. UDP-xyl + GXGG xyloglucan -> XXXG xyloglucan + UDP
Equation: 2 UDP-Xyl + GXGG xyloglucan → XXXG xyloglucan + 2 H+ + 2 UDP
Location: Golgi lumen
Enzyme or catalyst: Xyloglucan Xylosyl transferase, xyloglucan 6-xylosyltransferase activity (EC 2.4.2.39)
Where:
  XXXG xyloglucan = XXXG xylogulcan
  Xyloglucan Xylosyl transferase = any of Homologues of Xyloglucan Xylosyl transferase (LOC_Os02g49140), Homologues of Xyloglucan Xylosyl transferase (LOC_Os12g05380)
  Homologues of Xyloglucan Xylosyl transferase (LOC_Os02g49140) = any of BjuB02g75210S, BjuB02g15760S, BjuA03g03480S, BjuA09g10930S
  Homologues of Xyloglucan Xylosyl transferase (LOC_Os12g05380) = any of BjuB06g16930S, BjuB03g15380S, BjuA02g22030S, BjuB04g26340S, BjuA07g24930S, BjuA10g25170S, BjuB02g43650S, BjuA07g34080S, BjuA06g29880S
Next: step 3

Step 3. XXXG xyloglucan + UDP-Gal -> XXLG xyloglucan + UDP
Equation: XXXG xyloglucan + UDP-Gal → XXLG xyloglucan + UDP
Location: Golgi lumen
Enzyme or catalyst: Homologues of Xyloglucan galactosyl transferase (LOC_Os03g05110), hexosyltransferase activity (EC 2.4.1)
Where:
  UDP-Gal = UDP-alpha-D-galactose(2-)
  XXLG xyloglucan = XXLG xylogulcan
  Homologues of Xyloglucan galactosyl transferase (LOC_Os03g05110) = any of BjuA09g59690S, BjuB04g33460S, BjuA07g00450S

Step 4. XLLG xyloglucan + GDP-fuc -> XLFG xyloglucan + GDP
Equation: XLLG xyloglucan + GDP-Fuc → XLFG xyloglucan + GDP + H+
Location: Golgi lumen
Enzyme or catalyst: alpha-1,2-fucosyltransferase, 3-galactosyl-N-acetylglucosaminide 4-alpha-L-fucosyltransferase activity (EC 2.4.1.65)
Where:
  XLLG xyloglucan = XLLG xylogulcan
  GDP-Fuc = GDP-beta-L-fucose(2-)
  XLFG xyloglucan = XLFG xylogulcan
  alpha-1,2-fucosyltransferase = any of Homologues of alpha-1,2-fucosyltransferase (LOC_Os02g52640), Homologues of Xyloglucan galactosyl transferase (LOC_Os03g05110)
  Homologues of alpha-1,2-fucosyltransferase (LOC_Os02g52640) = any of BjuA07g24910S, BjuB02g55080S, BjuB02g07670S, BjuA09g06190S, BjuA07g04270S, BjuB02g07680S

Participating genes (22): BjuA02g22030S, BjuA03g03480S, BjuA06g29880S, BjuA07g00450S, BjuA07g04270S, BjuA07g24910S, BjuA07g24930S, BjuA07g34080S, BjuA09g06190S, BjuA09g10930S, BjuA09g59690S, BjuA10g25170S, BjuB02g07670S, BjuB02g07680S, BjuB02g15760S, BjuB02g43650S, BjuB02g55080S, BjuB02g75210S, BjuB03g15380S, BjuB04g26340S, BjuB04g33460S, BjuB06g16930S

Name of the pathway: Xyloglucan biosynthesis
Plant Reactome R-BJU-5655101; GO: xyloglucan biosynthetic process (GO:0009969)

Part of: Carbohydrate metabolism